# Protein biosynthesis > ribosome biogenesis > small ribosomal subunit (SSU) > SSU proteome > component RPS20

Organism: Glycine max
Source: MapMan bin assignment (PLAZA 5.0)

Genes assigned to this bin (8):
- LOC100817306 (40S ribosomal protein S20-2)
- LOC100306473 (40S ribosomal protein S20)
- LOC100813093 (40S ribosomal protein S20-2)
- LOC100500017 (40S ribosomal protein S20-2)
- LOC100819036 (40S ribosomal protein S20-2)
- LOC100499912 (uncharacterized LOC100499912)
- LOC100803623 (40S ribosomal protein S20-2-like)
- LOC100500179 (40S ribosomal protein)

Identifier: 17.1.3.1.22
Parent bin: Protein biosynthesis > ribosome biogenesis > small ribosomal subunit (SSU) > SSU proteome
